Pyruvate fermentation in Streptomyces phaeolivaceus

Class: Fermentation. Proteins placed by automatic annotation (unreviewed entries).

Sub-pathway: formate from pyruvate
Step 1 of 1: formate C-acetyltransferase (EC 2.3.1.54). Genes: pflB (F9278_19875, A0A5P8K4Z8)
  formate + acetyl-CoA = pyruvate + CoA [RHEA:11844]
